UDP-alpha-D-glucuronate biosynthesis in Rhodovulum bhavnagarense

Class: Nucleotide-sugar biosynthesis. Proteins placed by automatic annotation (unreviewed entries).

Sub-pathway: UDP-alpha-D-glucuronate from UDP-alpha-D-glucose
Step 1 of 1: UDP-glucose 6-dehydrogenase (EC 1.1.1.22). Genes: EV663_102143 (A0A4R2RIK0)
  UDP-alpha-D-glucose + 2 NAD(+) + H2O = UDP-alpha-D-glucuronate + 2 NADH + 3 H(+) [RHEA:23596]
